L-ascorbate biosynthesis in Streptosporangium album

Class: Cofactor biosynthesis. Proteins placed by automatic annotation (unreviewed entries).

Other members. Genes: FHR32_000349 (A0A7W7W7H4)
